Organism: Bordetella petrii DSM 12804. Proteins placed by automatic annotation (unreviewed entries).

Sub-pathway: hydrogen sulfide from sulfite (NADPH route)
Step 1 of 1: assimilatory sulfite reductase (NADPH) (EC 1.8.1.2). Genes: Bpet3048 (A9IT74)
  hydrogen sulfide + 3 NADP(+) + 3 H2O = sulfite + 3 NADPH + 4 H(+) [RHEA:13801]

Pathway: hydrogen sulfide biosynthesis (sulfur metabolism) in Bordetella petrii DSM 12804.
